Thiamine diphosphate biosynthesis in Plasticicumulans acidivorans

Class: Cofactor biosynthesis. Proteins placed by automatic annotation (unreviewed entries).

Sub-pathway: thiamine phosphate from 4-amino-2-methyl-5-diphosphomethylpyrimidine and 4-methyl-5-(2-phosphoethyl)-thiazole
Step 1 of 1: thiamine phosphate synthase (EC 2.5.1.3). Genes: thiE (C7443_11715, A0A317MPL3)
  2-[(2R,5Z)-2-carboxy-4-methylthiazol-5(2H)-ylidene]ethyl phosphate + 4-amino-2-methyl-5-(diphosphooxymethyl)pyrimidine + 2 H(+) = thiamine phosphate + CO2 + diphosphate [RHEA:47844]
  4-methyl-5-(2-phosphooxyethyl)-thiazole + 4-amino-2-methyl-5-(diphosphooxymethyl)pyrimidine + H(+) = thiamine phosphate + diphosphate [RHEA:22328]
  2-(2-carboxy-4-methylthiazol-5-yl)ethyl phosphate + 4-amino-2-methyl-5-(diphosphooxymethyl)pyrimidine + 2 H(+) = thiamine phosphate + CO2 + diphosphate [RHEA:47848]

Sub-pathway: thiamine diphosphate from thiamine phosphate
Step 1 of 1: thiamine-phosphate kinase (EC 2.7.4.16). Genes: thiL (C7443_11136, A0A317MRS7)
  thiamine phosphate + ATP = thiamine diphosphate + ADP [RHEA:15913]

Not placed at a step:
Member: phosphomethylpyrimidine synthase (EC 4.1.99.17). Genes: thiC (C7443_11287, A0A317MSI2)
  5-amino-1-(5-phospho-beta-D-ribosyl)imidazole + S-adenosyl-L-methionine = 4-amino-2-methyl-5-(phosphooxymethyl)pyrimidine + CO + 5'-deoxyadenosine + formate + L-methionine + 3 H(+) [RHEA:24840]
Member: thiazole synthase (EC 2.8.1.10). Genes: thiG (C7443_10720, A0A317MT21), thiG (C7443_11288, A0A317MWE4)
  [ThiS sulfur-carrier protein]-C-terminal-Gly-aminoethanethioate + 2-iminoacetate + 1-deoxy-D-xylulose 5-phosphate = [ThiS sulfur-carrier protein]-C-terminal Gly-Gly + 2-[(2R,5Z)-2-carboxy-4-methylthiazol-5(2H)-ylidene]ethyl phosphate + 2 H2O + H(+) [RHEA:26297]
Other members. Genes: C7443_11716 (A0A317MPV8), C7443_11285 (A0A317MR58), C7443_107171 (A0A317MU55)
